chrysoeriol biosynthesis

Organism: Coccomyxa subellipsoidea C-169
Source: CsubellipsoideaCyc 1.0 (computationally predicted pathway/genome database)

Identifier: PWY-6232
Synonyms: 3'-O-Methylluteolin biosynthesis; 5,7,4'-trihydroxy-3'-methoxyflavone biosynthesis
Pathway class: Flavonoid Biosynthesis
Evidence: computational

Summary:
Supporting evidence for this pathway in Coccomyxa subellipsoidea C-169: Enzyme(s) that catalyzes one or more of the key reactions in this pathway were predicted in Coccomyxa subellipsoidea C-169. However, there is some evidence in the literature that this pathway is specialized to species that do not include Coccomyxa subellipsoidea C-169. 

Summary from MetaCyc:

Flavonoids are a highly diverse class of plant secondary metabolites (with over 9000 compounds identified so far [PMID 16137727]) synthesized by the phenylpropanoid pathway. They exhibit a wide range of biological functions in higher plants. They are involved in UV protection, flower coloration, and antimicrobial defense [PMID 11130659]. They also exhibit antioxidant and anticancer properties [PMID 12224601, 18645020]. Chrysoeriol is a flavonoid with antioxidant and anti-inflammatory properties [PMID 16450301]. Chrysoeriol has also been shown to function as a signal molecule and induce the transcription of nodulation (nod) genes in Sinorhizobium meliloti [PMID 16667231].

Steps:
1. luteolin + S-adenosyl-L-methionine => H+ + S-adenosyl-L-homocysteine + chrysoeriol (EC 2.1.1.42; RXN-12616)
   enzyme: luteolin O-methyltransferase, encoded by 18896; evidence: computational

Genes (1): 18896
